EIF5A hypusination in Lachancea meyersii CBS 8951

Class: Protein modification. Proteins placed by automatic annotation (unreviewed entries).

Member: deoxyhypusine monooxygenase (EC 1.14.99.29). Genes: LIA1 (LAME_0D04170G, A0A1G4J854)
  [eIF5A protein]-deoxyhypusine + AH2 + O2 = [eIF5A protein]-hypusine + A + H2O [RHEA:14101]
